Thiamine diphosphate biosynthesis in Pseudonocardia bannensis

Class: Cofactor biosynthesis. Proteins placed by automatic annotation (unreviewed entries).

Sub-pathway: 4-amino-2-methyl-5-diphosphomethylpyrimidine from 5-amino-1-(5-phospho-D-ribosyl)imidazole
Step 2 of 3: hydroxymethylpyrimidine kinase (EC 2.7.1.49); phosphooxymethylpyrimidine kinase (EC 2.7.4.7). Genes: thiD (HF519_16065, A0A848DK40)
  4-amino-5-hydroxymethyl-2-methylpyrimidine + ATP = 4-amino-2-methyl-5-(phosphooxymethyl)pyrimidine + ADP + H(+) [RHEA:23096]
  4-amino-2-methyl-5-(phosphooxymethyl)pyrimidine + ATP = 4-amino-2-methyl-5-(diphosphooxymethyl)pyrimidine + ADP [RHEA:19893]

Sub-pathway: thiamine phosphate from 4-amino-2-methyl-5-diphosphomethylpyrimidine and 4-methyl-5-(2-phosphoethyl)-thiazole
Step 1 of 1: thiamine phosphate synthase (EC 2.5.1.3). Genes: thiE (HF519_24995, A0A848DQH3)
  2-(2-carboxy-4-methylthiazol-5-yl)ethyl phosphate + 4-amino-2-methyl-5-(diphosphooxymethyl)pyrimidine + 2 H(+) = thiamine phosphate + CO2 + diphosphate [RHEA:47848]
  4-methyl-5-(2-phosphooxyethyl)-thiazole + 4-amino-2-methyl-5-(diphosphooxymethyl)pyrimidine + H(+) = thiamine phosphate + diphosphate [RHEA:22328]
  2-[(2R,5Z)-2-carboxy-4-methylthiazol-5(2H)-ylidene]ethyl phosphate + 4-amino-2-methyl-5-(diphosphooxymethyl)pyrimidine + 2 H(+) = thiamine phosphate + CO2 + diphosphate [RHEA:47844]

Sub-pathway: thiamine diphosphate from thiamine phosphate
Step 1 of 1: thiamine-phosphate kinase (EC 2.7.4.16). Genes: thiL (HF519_09305, A0A848DGX0)
  thiamine phosphate + ATP = thiamine diphosphate + ADP [RHEA:15913]

Not placed at a step:
Member: glycine oxidase (EC 1.4.3.19). Genes: thiO (HF519_24990, A0A848DPQ8)
  glycine + O2 + H2O = glyoxylate + H2O2 + NH4(+) [RHEA:11532]
Member: phosphomethylpyrimidine synthase (EC 4.1.99.17). Genes: thiC (HF519_16070, A0A848DKI8)
  5-amino-1-(5-phospho-beta-D-ribosyl)imidazole + S-adenosyl-L-methionine = 4-amino-2-methyl-5-(phosphooxymethyl)pyrimidine + CO + 5'-deoxyadenosine + formate + L-methionine + 3 H(+) [RHEA:24840]
Member: thiazole synthase (EC 2.8.1.10). Genes: thiG (HF519_24980, A0A848DPK2)
  [ThiS sulfur-carrier protein]-C-terminal-Gly-aminoethanethioate + 2-iminoacetate + 1-deoxy-D-xylulose 5-phosphate = [ThiS sulfur-carrier protein]-C-terminal Gly-Gly + 2-[(2R,5Z)-2-carboxy-4-methylthiazol-5(2H)-ylidene]ethyl phosphate + 2 H2O + H(+) [RHEA:26297]
Member: aminopyrimidine aminohydrolase (EC 3.5.99.2). Genes: HF519_12830 (A0A848DIS4), tenA (HF519_22625, A0A848DPK5)
  4-amino-5-aminomethyl-2-methylpyrimidine + H2O = 4-amino-5-hydroxymethyl-2-methylpyrimidine + NH4(+) [RHEA:31799]
  thiamine + H2O = 5-(2-hydroxyethyl)-4-methylthiazole + 4-amino-5-hydroxymethyl-2-methylpyrimidine + H(+) [RHEA:17509]
